Pathway: Pyruvate metabolism - Methylovirgula sp. HY1
KEGG pathway mehy00620
Organism: Methylovirgula sp. HY1 (Prokaryotes > Bacteria > Alphaproteobacteria > Methylovirgula)
Genes are placed on KEGG's reference pathway by orthology. The organism may not use every step.
Only part of this genome's gene assignments is listed here.
Class: Metabolism > Carbohydrate metabolism

## Pyruvate oxidation, pyruvate => acetyl-CoA (module M00307, complete in this genome)
1. Pyruvate + Thiamin diphosphate => 2-(alpha-Hydroxyethyl)thiamine diphosphate. Pyruvate + Thiamin diphosphate <=> 2-(alpha-Hydroxyethyl)thiamine diphosphate + CO2 (R00014, EC 1.2.4.1). Catalysed by pyruvate dehydrogenase E1 component subunit alpha: acoA (MHY1_00658), acoA (MHY1_p00162); pyruvate dehydrogenase E1 component subunit beta: bfmBAB (MHY1_00659), pdhB (MHY1_p00161).
2. 2-(alpha-Hydroxyethyl)thiamine diphosphate + Enzyme N6-(lipoyl)lysine <=> [Dihydrolipoyllysine-residue acetyltransferase] S-acetyldihydrolipoyllysine + Thiamin diphosphate (R03270, EC 1.2.4.1). Catalysed by pyruvate dehydrogenase E1 component subunit alpha: acoA; pyruvate dehydrogenase E1 component subunit beta: bfmBAB, pdhB.
3. [Dihydrolipoyllysine-residue acetyltransferase] S-acetyldihydrolipoyllysine <=> Acetyl-CoA + Enzyme N6-(dihydrolipoyl)lysine. Acetyl-CoA + Enzyme N6-(dihydrolipoyl)lysine <=> CoA + [Dihydrolipoyllysine-residue acetyltransferase] S-acetyldihydrolipoyllysine (R02569, EC 2.3.1.12). Catalysed by pyruvate dehydrogenase E2 component (dihydrolipoyllysine-residue acetyltransferase): pdhC (MHY1_00660), odhB (MHY1_p00160).
* Alternative to steps 1-3: Pyruvate => Acetyl-CoA. Pyruvate + CoA + NAD+ <=> Acetyl-CoA + CO2 + NADH + H+ (R00209, EC 1.2.1.104). Catalysed by pyruvate dehydrogenase E1 component subunit alpha: acoA; pyruvate dehydrogenase E1 component subunit beta: bfmBAB, pdhB; dihydrolipoyl dehydrogenase: lpd_1 (MHY1_00662), lpd3 (MHY1_02738); pyruvate dehydrogenase E2 component (dihydrolipoyllysine-residue acetyltransferase): pdhC, odhB. Alternatively: 2 Reduced ferredoxin + Acetyl-CoA + CO2 + 2 H+ <=> 2 Oxidized ferredoxin + Pyruvate + CoA (R01196, EC 1.2.7.1). Catalysed by pyruvate-ferredoxin/flavodoxin oxidoreductase: nifJ (MHY1_p00022). Alternatively: Pyruvate + CoA + Oxidized flavodoxin <=> Acetyl-CoA + CO2 + Reduced flavodoxin (R10866, EC 1.2.8.1). Catalysed by pyruvate-ferredoxin/flavodoxin oxidoreductase: nifJ.
4. Enzyme N6-(dihydrolipoyl)lysine <=> Enzyme N6-(lipoyl)lysine. Enzyme N6-(dihydrolipoyl)lysine + NAD+ <=> Enzyme N6-(lipoyl)lysine + NADH + H+ (R07618, EC 1.8.1.4). Catalysed by dihydrolipoyl dehydrogenase: lpd_1, lpd3.

## Phosphate acetyltransferase-acetate kinase pathway, acetyl-CoA => acetate (module M00579, complete in this genome)
1. Acetyl-CoA <=> Acetyl phosphate. Acetyl-CoA + Orthophosphate <=> CoA + Acetyl phosphate (R00230, EC 2.3.1.8). Catalysed by phosphate acetyltransferase: pta (MHY1_00117).
2. Acetyl phosphate <=> Acetate. ATP + Acetate <=> ADP + Acetyl phosphate (R00315, EC 2.7.2.1). Catalysed by acetate kinase: ackA (MHY1_00116).

## CAM (Crassulacean acid metabolism), dark (module M00168, complete in this genome)
1. Phosphoenolpyruvate + CO2 => Oxaloacetate. Orthophosphate + Oxaloacetate <=> H2O + Phosphoenolpyruvate + CO2 (R00345, EC 4.1.1.31). Catalysed by phosphoenolpyruvate carboxylase: ppc (MHY1_00857).
2. Oxaloacetate <=> (S)-Malate. (S)-Malate + NAD+ <=> Oxaloacetate + NADH + H+ (R00342, EC 1.1.1.37). Catalysed by malate dehydrogenase: mdh (MHY1_02732).

## Further reactions
* Pyruvate <=> Phosphoenolpyruvate. ATP + Pyruvate + Orthophosphate <=> AMP + Phosphoenolpyruvate + Diphosphate (R00206, EC 2.7.9.1). Catalysed by pyruvate, orthophosphate dikinase: ppdK_1 (MHY1_00218), ppdK_2 (MHY1_01010).
* Phosphoenolpyruvate => Pyruvate. ATP + Pyruvate <=> ADP + Phosphoenolpyruvate (R00200, EC 2.7.1.40). Catalysed by pyruvate kinase: ttuE (MHY1_01681).
* Acetyl phosphate => Acetate. Acetyl phosphate + H2O <=> Acetate + Orthophosphate (R00317, EC 3.6.1.7). Catalysed by acylphosphatase: acyP (MHY1_00732).
* Acetate <=> Acetyl adenylate. ATP + Acetate <=> Diphosphate + Acetyl adenylate (R00316, EC 6.2.1.1). Catalysed by acetyl-CoA synthetase: acsA_1 (MHY1_02118).
* Acetyl adenylate <=> Acetyl-CoA. Acetyl adenylate + CoA <=> AMP + Acetyl-CoA (R00236, EC 6.2.1.1). Catalysed by acetyl-CoA synthetase: acsA_1.
* Acetyl-CoA => Acetoacetyl-CoA. 2 Acetyl-CoA <=> CoA + Acetoacetyl-CoA (R00238, EC 2.3.1.9). Catalysed by acetyl-CoA C-acetyltransferase: phaA (MHY1_01650).
* Acetyl-CoA => (R)-2-Hydroxybutane-1,2,4-tricarboxylate. Acetyl-CoA + H2O + 2-Oxoglutarate <=> (R)-2-Hydroxybutane-1,2,4-tricarboxylate + CoA (R00271, EC 2.3.3.14). Catalysed by homocitrate synthase NifV: leuA_2 (MHY1_01565).
* Acetyl-CoA => Malonyl-CoA. ATP + Acetyl-CoA + HCO3- <=> ADP + Orthophosphate + Malonyl-CoA (R00742, EC 6.4.1.2). Catalysed by acetyl-CoA carboxylase, biotin carboxylase subunit: accC (MHY1_00774); acetyl-CoA carboxylase carboxyl transferase subunit beta: accD (MHY1_03028); acetyl-CoA carboxylase biotin carboxyl carrier protein: accB (MHY1_00773).
* Acetyl-CoA => alpha-Isopropylmalate. alpha-Isopropylmalate + CoA <=> Acetyl-CoA + 3-Methyl-2-oxobutanoic acid + H2O (R01213, EC 2.3.3.13). Catalysed by 2-isopropylmalate synthase: cimA (MHY1_01231), leuA_1 (MHY1_01288).
* (R)-Lactate <=> Pyruvate. (R)-Lactate + NAD+ <=> Pyruvate + NADH + H+ (R00704, EC 1.1.1.28). Catalysed by D-lactate dehydrogenase: ldhA (MHY1_p00158).
* Phosphoenolpyruvate => Pyruvate. Nucleoside triphosphate + Pyruvate <=> NDP + Phosphoenolpyruvate (R02320, EC 2.7.1.40). Catalysed by pyruvate kinase: ttuE.
* (S)-Malate <=> Fumarate. (S)-Malate <=> Fumarate + H2O (R01082, EC 4.2.1.2). Catalysed by fumarate hydratase, class I: fumA (MHY1_02599).
* Acetaldehyde <=> Acetate. Acetaldehyde + NADP+ + H2O <=> Acetate + NADPH + H+ (R00711, EC 1.2.1.-). Catalysed by aldehyde dehydrogenase: acoD (MHY1_01928).
* (R)-S-Lactoylglutathione => (R)-Lactate. (R)-S-Lactoylglutathione + H2O <=> Glutathione + (R)-Lactate (R01736, EC 3.1.2.6). Catalysed by hydroxyacylglutathione hydrolase: gloB (MHY1_01654).
* (R)-S-Lactoylglutathione <=> Methylglyoxal. (R)-S-Lactoylglutathione <=> Glutathione + Methylglyoxal (R02530, EC 4.4.1.5). Catalysed by lactoylglutathione lyase: gloA (MHY1_00325).
* Ethanol <=> Acetaldehyde. Ethanol + 2 Ferricytochrome cL <=> Acetaldehyde + 2 Ferrocytochrome cL + 2 H+ (R09127, EC 1.1.2.7). Catalysed by methanol dehydrogenase (cytochrome c) subunit 1: xoxF3 (MHY1_00912).

## Modules complete in this genome
* Phosphate acetyltransferase-acetate kinase pathway, acetyl-CoA => acetate (M00579)
* CAM (Crassulacean acid metabolism), dark (M00168)
* Pyruvate oxidation, pyruvate => acetyl-CoA (M00307)
